Coenzyme A biosynthesis in Moraxella pluranimalium

Class: Cofactor biosynthesis. Proteins placed by automatic annotation (unreviewed entries).

Sub-pathway: CoA from (R)-pantothenate
Step 1 of 5: pantothenate kinase (EC 2.7.1.33). Genes: coaX (B0680_01495, A0A1T0CTW8)
  (R)-pantothenate + ATP = (R)-4'-phosphopantothenate + ADP + H(+) [RHEA:16373]
Step 3 of 5: phosphopantothenoylcysteine decarboxylase (EC 4.1.1.36); phosphopantothenate--cysteine ligase (CTP) (EC 6.3.2.5). Genes: coaBC (B0680_07140, A0A1T0CLZ9)
  N-[(R)-4-phosphopantothenoyl]-L-cysteine + H(+) = (R)-4'-phosphopantetheine + CO2 [RHEA:16793]
  (R)-4'-phosphopantothenate + L-cysteine + CTP = N-[(R)-4-phosphopantothenoyl]-L-cysteine + CMP + diphosphate + H(+) [RHEA:19397]
Step 4 of 5: pantetheine-phosphate adenylyltransferase (EC 2.7.7.3). Genes: coaD (B0680_08385, A0A1T0CL59)
  (R)-4'-phosphopantetheine + ATP + H(+) = 3'-dephospho-CoA + diphosphate [RHEA:19801]
Step 5 of 5: dephospho-CoA kinase (EC 2.7.1.24). Genes: coaE (B0680_05650, A0A1T0CPS8)
  3'-dephospho-CoA + ATP = ADP + CoA + H(+) [RHEA:18245]
